Organism: Sorghum bicolor

Inferred computationally, by protein orthology, from the curated rice pathway; names of forms and residue numbers follow that pathway's proteins.

Steps in order:

1. Methionine adenosyltransferase
L-Met + ATP + H2O -> AdoMet + Pi + PPi
Takes place in: cytosol
Enzyme or catalyst: S-adenosylmethionine synthetases, methionine adenosyltransferase activity (EC 2.5.1.6)
Where:
  L-Met = L-methionine zwitterion
  AdoMet = S-adenosyl-L-methionine zwitterion
  S-adenosylmethionine synthetases = any of LOC8071284, LOC8060304, LOC110433826
Follows, from another pathway: 5-methyltetrahydropteroyltriglutamate--homocysteine S-methyltransferase
Next: step 2

2. 1-aminocyclopropane-1-carboxylate synthase
AdoMet -> 5'-methylthioadenosine + 1-aminocyclopropane-1-carboxylate
Takes place in: cytosol
Enzyme or catalyst: aminocyclopropane carboxylate synthetase, 1-aminocyclopropane-1-carboxylate synthase activity (EC 4.4.1.14)
Where:
  5'-methylthioadenosine = 5'-S-methyl-5'-thioadenosine
  1-aminocyclopropane-1-carboxylate = 1-aminocyclopropanecarboxylic acid
  aminocyclopropane carboxylate synthetase = any of LOC8057616, LOC8084354, LOC8060541
Next: step 3
Leads on, in another pathway, to: 1-aminocyclopropane-1-carboxylate oxidase

3. Methylthioadenosine nucleosidase
5'-methylthioadenosine + H2O -> 5-methylthioribose + Ade
Takes place in: cytosol
Enzyme or catalyst: LOC8060610, methylthioadenosine nucleosidase activity (EC 3.2.2.16)
Where:
  5-methylthioribose = S-methyl-5-thio-D-ribose
  Ade = adenine
Next: step 4

4. 5-methylthioribose kinase
ATP + 5-methylthioribose -> ADP + 5-methylthioribose-1-phosphate
Takes place in: cytosol
Enzyme or catalyst: Homologues of methylthioribose kinase (LOC_OS04G57410.1), S-methyl-5-thioribose kinase activity (EC 2.7.1.100)
Where:
  5-methylthioribose-1-phosphate = S-methyl-5-thio-alpha-D-ribose 1-phosphate
  Homologues of methylthioribose kinase (LOC_OS04G57410.1) = any of LOC8082580, LOC110436221
Next: step 5

5. 5-methylthioribose-1-phosphate isomerase
5-methylthioribose-1-phosphate -> 5-methylthioribulose-1-phosphate
Takes place in: cytosol
Enzyme or catalyst: LOC110435746, S-methyl-5-thioribose-1-phosphate isomerase activity (EC 5.3.1.23)
Where:
  5-methylthioribulose-1-phosphate = S-methyl-5-thio-D-ribulose 1-phosphate

Members (10): LOC110433826, LOC110435746, LOC110436221, LOC8057616, LOC8060304, LOC8060541, LOC8060610, LOC8071284, LOC8082580, LOC8084354

Pathway: Methionine salvage pathway
Plant Reactome R-SBI-1119624; GO: L-methionine salvage (GO:0071267)

Parent pathway: Amino acid metabolism